Pathway: beta-Lactam resistance - Nitrosospira lacus
KEGG pathway nlc01501
Organism: Nitrosospira lacus (Prokaryotes > Bacteria > Betaproteobacteria > Nitrosospira)
Derived from the reference map by orthology, which does not show that the pathway is active here.
Class: Human Diseases > Drug resistance: antimicrobial

## Interactions and regulation (reference wiring, genes placed by orthology)
- beta-Lactam antibiotics inhibits EBAPG3_013400 [mrcA], mrdA, EBAPG3_000850 [ftsI] and the complex of EBAPG3_005595 [acrB]/EBAPG3_005610 [acrB] + EBAPG3_005600 [acrA]/EBAPG3_005615 [acrA] + EBAPG3_014595 [tolC]/EBAPG3_005585 [oprM]/EBAPG3_005605 [oprM].
- beta-Lactam antibiotics indirectly activates EBAPG3_001615 [ampG].
- EBAPG3_001615 [ampG] indirectly activates EBAPG3_011640 [nagZ].

## Genes
- EBAPG3_001615: AmpG family muropeptide MFS transporter [K08218]
- EBAPG3_011640: beta-hexosaminidase [K01207; EC 3.2.1.52]
- EBAPG3_005600: efflux RND transporter periplasmic adaptor subunit [K03585]
- EBAPG3_005615: efflux RND transporter periplasmic adaptor subunit [K03585]
- EBAPG3_005595: multidrug efflux RND transporter permease subunit [K18138]
- EBAPG3_005610: multidrug efflux RND transporter permease subunit [K18138]
- EBAPG3_005585: transporter [K18139]
- EBAPG3_005605: transporter [K18139]
- EBAPG3_014595: channel protein TolC [K12340]
- EBAPG3_013400: penicillin-binding protein 1A [K05366; EC 2.4.99.28, 3.4.16.4]
- mrdA (EBAPG3_003700): penicillin-binding protein 2 [K05515; EC 3.4.16.4]
- EBAPG3_000850: penicillin-binding protein 2 [K03587; EC 3.4.16.4]
